One subsystem of EMBL GEMs Tenacibaculum soleae UCD KL19, a genome-scale metabolic model of Tenacibaculum soleae UCD KL19: 43 reactions and 18 genes.
The model file names no subsystems; reactions are grouped by the subsystem or pathway that their identifiers have in BiGG, VMH, KEGG or MetaCyc, so a group may be only a fragment of its pathway.

1. Acetyl-CoA C-acyltransferase (decanoyl-CoA) (r), EC 2.3.1.9
   3-Oxododecanoyl-CoA + Coenzyme A → Acetyl-CoA + Decanoyl-CoA (n-C10:0CoA)  (cytosol)
   Genes: WP_068704596.1

2. Acetyl-CoA C-acetyltransferase, EC 2.3.1.9
   2 Acetyl-CoA ⇌ Acetoacetyl-CoA + Coenzyme A  (cytosol)
   Genes: WP_068703625.1 or WP_068704596.1

3. 3-hydroxyacyl-CoA dehydrogenase (acetoacetyl-CoA), EC 1.1.1.35
   Acetoacetyl-CoA + H+ + Nicotinamide adenine dinucleotide - reduced ⇌ (S)-3-Hydroxybutanoyl-CoA + Nicotinamide adenine dinucleotide  (cytosol)
   Genes: WP_068705499.1

4. 3-hydroxyacyl-CoA dehydratase (3-hydroxybutanoyl-CoA), EC 4.2.1.55
   (S)-3-Hydroxybutanoyl-CoA ⇌ Crotonoyl-CoA + H2O  (cytosol)
   Genes: WP_068701817.1

5. Acyl-CoA dehydrogenase (butanoyl-CoA), EC 1.3.99.3
   Butanoyl-CoA + Flavin adenine dinucleotide oxidized ⇌ Crotonoyl-CoA + Flavin adenine dinucleotide reduced  (cytosol)
   Genes: WP_068704775.1

6. Acetyl-CoA C-acyltransferase (butanoyl-CoA) (r), EC 2.3.1.9
   Acetyl-CoA + Butanoyl-CoA ⇌ 3-Oxohexanoyl-CoA + Coenzyme A  (cytosol)
   Genes: WP_068704596.1

7. 3-hydroxyacyl-CoA dehydrogenase (3-oxohexanoyl-CoA), EC 1.1.1.35
   3-Oxohexanoyl-CoA + H+ + Nicotinamide adenine dinucleotide - reduced ⇌ (S)-3-Hydroxyhexanoyl-CoA + Nicotinamide adenine dinucleotide  (cytosol)
   Genes: WP_068704593.1 or WP_068705499.1

8. 3-hydroxyacyl-CoA dehydratase (3-hydroxyhexanoyl-CoA), EC 4.2.1.74
   (S)-3-Hydroxyhexanoyl-CoA ⇌ H2O + Trans-Hex-2-enoyl-CoA  (cytosol)
   Genes: WP_068701817.1 or WP_068702113.1 or WP_068704696.1

9. Acyl-CoA dehydrogenase (hexanoyl-CoA), EC 1.3.99.3
   Flavin adenine dinucleotide oxidized + Hexanoyl-CoA (n-C6:0CoA) ⇌ Flavin adenine dinucleotide reduced + Trans-Hex-2-enoyl-CoA  (cytosol)
   Genes: WP_068704775.1

10. Acetyl-CoA C-acyltransferase (hexanoyl-CoA) (r), EC 2.3.1.9
   Acetyl-CoA + Hexanoyl-CoA (n-C6:0CoA) ⇌ 3-Oxooctanoyl-CoA + Coenzyme A  (cytosol)
   Genes: WP_068704596.1

11. 3-hydroxyacyl-CoA dehydrogenase (3-oxooctanoyl-CoA), EC 1.1.1.35
   3-Oxooctanoyl-CoA + H+ + Nicotinamide adenine dinucleotide - reduced ⇌ (S)-3-Hydroxyoctanoyl-CoA + Nicotinamide adenine dinucleotide  (cytosol)
   Genes: WP_068704593.1 or WP_068705499.1

12. 3-hydroxyacyl-CoA dehydratase (3-hydroxyoctanoyl-CoA), EC 4.2.1.74
   (S)-3-Hydroxyoctanoyl-CoA ⇌ H2O + Trans-Oct-2-enoyl-CoA  (cytosol)
   Genes: WP_068701817.1 or WP_068702113.1 or WP_068704696.1

13. Acyl-CoA dehydrogenase (octanoyl-CoA), EC 1.3.99.3
   Flavin adenine dinucleotide oxidized + Octanoyl-CoA (n-C8:0CoA) ⇌ Flavin adenine dinucleotide reduced + Trans-Oct-2-enoyl-CoA  (cytosol)
   Genes: WP_068704775.1

14. Acetyl-CoA C-acyltransferase (octanoyl-CoA) (r), EC 2.3.1.9
   Acetyl-CoA + Octanoyl-CoA (n-C8:0CoA) ⇌ 3-Oxodecanoyl-CoA + Coenzyme A  (cytosol)
   Genes: WP_068704596.1

15. 3-hydroxyacyl-CoA dehydrogenase (3-oxodecanoyl-CoA), EC 1.1.1.35
   3-Oxodecanoyl-CoA + H+ + Nicotinamide adenine dinucleotide - reduced ⇌ (S)-3-Hydroxydecanoyl-CoA + Nicotinamide adenine dinucleotide  (cytosol)
   Genes: WP_068704593.1 or WP_068705499.1

16. 3-hydroxyacyl-CoA dehydratase (3-hydroxydecanoyl-CoA), EC 4.2.1.74
   (S)-3-Hydroxydecanoyl-CoA ⇌ Trans-Dec-2-enoyl-CoA + H2O  (cytosol)
   Genes: WP_068701817.1 or WP_068702113.1 or WP_068704696.1

17. Acyl-CoA dehydrogenase (decanoyl-CoA), EC 1.3.99.3
   Decanoyl-CoA (n-C10:0CoA) + Flavin adenine dinucleotide oxidized ⇌ Trans-Dec-2-enoyl-CoA + Flavin adenine dinucleotide reduced  (cytosol)
   Genes: WP_068704775.1

18. Acetyl-CoA C-acyltransferase (dodecanoyl-CoA) (r), EC 2.3.1.9
   Acetyl-CoA + Dodecanoyl-CoA (n-C12:0CoA) ⇌ 3-Oxotetradecanoyl-CoA + Coenzyme A  (cytosol)
   Genes: WP_068704596.1

19. 3-hydroxyacyl-CoA dehydrogenase (3-oxotetradecanoyl-CoA), EC 1.1.1.35
   3-Oxotetradecanoyl-CoA + H+ + Nicotinamide adenine dinucleotide - reduced ⇌ (S)-3-Hydroxytetradecanoyl-CoA + Nicotinamide adenine dinucleotide  (cytosol)
   Genes: WP_068704593.1 or WP_068705499.1

20. 3-hydroxyacyl-CoA dehydratase (3-hydroxytetradecanoyl-CoA), EC 4.2.1.74
   (S)-3-Hydroxytetradecanoyl-CoA ⇌ H2O + Trans-Tetradec-2-enoyl-CoA  (cytosol)
   Genes: WP_068701817.1 or WP_068702113.1 or WP_068704696.1

21. Acyl-CoA dehydrogenase (tetradecanoyl-CoA), EC 1.3.99.3
   Flavin adenine dinucleotide oxidized + Tetradecanoyl-CoA (n-C14:0CoA) ⇌ Flavin adenine dinucleotide reduced + Trans-Tetradec-2-enoyl-CoA  (cytosol)
   Genes: WP_068704775.1

22. 3-cis-2-trans-enoyl-CoA isomerase, EC 5.3.3.8
   Tetradecenoyl-CoA (n-C14:1CoA) ⇌ Trans-Tetradec-2-enoyl-CoA  (cytosol)
   Genes: WP_068701817.1

23. Acetyl-CoA C-acyltransferase (tetradecanoyl-CoA) (r), EC 2.3.1.9
   Acetyl-CoA + Tetradecanoyl-CoA (n-C14:0CoA) ⇌ 3-Oxohexadecanoyl-CoA + Coenzyme A  (cytosol)
   Genes: WP_068704596.1

24. 3-hydroxyacyl-CoA dehydrogenase (3-oxohexadecanoyl-CoA), EC 1.1.1.35
   3-Oxohexadecanoyl-CoA + H+ + Nicotinamide adenine dinucleotide - reduced ⇌ (S)-3-Hydroxyhexadecanoyl-CoA + Nicotinamide adenine dinucleotide  (cytosol)
   Genes: WP_068704593.1 or WP_068705499.1

25. 3-hydroxyacyl-CoA dehydratase (3-hydroxyhexadecanoyl-CoA), EC 4.2.1.74
   (S)-3-Hydroxyhexadecanoyl-CoA ⇌ H2O + Trans-Hexadec-2-enoyl-CoA  (cytosol)
   Genes: WP_068701817.1 or WP_068702113.1 or WP_068704696.1

26. Acyl-CoA dehydrogenase (hexadecanoyl-CoA), EC 1.3.99.3
   Flavin adenine dinucleotide oxidized + Palmitoyl-CoA (n-C16:0CoA) ⇌ Flavin adenine dinucleotide reduced + Trans-Hexadec-2-enoyl-CoA  (cytosol)
   Genes: WP_068704775.1

27. 3-cis-2-trans-enoyl-CoA isomerase, EC 5.3.3.8
   Hexadecenoyl-CoA (n-C16:1CoA) ⇌ Trans-Hexadec-2-enoyl-CoA  (cytosol)
   Genes: WP_068701817.1

28. Acetyl-CoA acyltransferase (hexadecanoyl-CoA), (r)
   3-Oxooctadecanoyl-CoA + Coenzyme A ⇌ Acetyl-CoA + Palmitoyl-CoA (n-C16:0CoA)  (cytosol)

29. Acetyl-CoA carboxylase, EC 6.4.1.2
   Acetyl-CoA + ATP + Bicarbonate → ADP + H+ + Malonyl-CoA + Phosphate  (cytosol)

30. Malonyl-CoA-ACP transacylase, EC 2.3.1.86
   Acyl carrier protein + Malonyl-CoA ⇌ Coenzyme A + Malonyl-[acyl-carrier protein]  (cytosol)
   Genes: WP_068701362.1

31. Beta-ketoacyl-ACP synthase, EC 2.3.1.86
   Acetyl-ACP + H+ + Malonyl-[acyl-carrier protein] → Acyl carrier protein + Acetoacetyl-ACP + CO2  (cytosol)
   Genes: WP_068702408.1 or WP_068702554.1 or WP_068703923.1 or (WP_068702408.1 and WP_068704721.1)

32. Acetyl-CoA ACP transacylase, EC 2.3.1.86
   Acyl carrier protein + Acetyl-CoA ⇌ Acetyl-ACP + Coenzyme A  (cytosol)
   Genes: WP_068702408.1 or WP_068702554.1 or WP_068703923.1 or WP_068704721.1 or WP_068706137.1 or (WP_068702406.1 and WP_068706137.1)

33. Beta-ketoacyl-ACP synthase (2), EC 2.3.1.180
   Acetyl-CoA + H+ + Malonyl-[acyl-carrier protein] → Acetoacetyl-ACP + CO2 + Coenzyme A  (cytosol)
   Genes: WP_068702408.1 or WP_068703923.1 or WP_068706137.1 or (WP_068702408.1 and WP_068704721.1)

34. 3-hydroxy-myristoyl-ACP synthesis
   Dodecanoyl-ACP (n-C12:0ACP) + 2 H+ + Malonyl-[acyl-carrier protein] + Nicotinamide adenine dinucleotide phosphate - reduced → (R)-3-Hydroxytetradecanoyl-[acyl-carrier protein] + Acyl carrier protein + CO2 + Nicotinamide adenine dinucleotide phosphate  (cytosol)
   Genes: (WP_068702408.1 and WP_068705855.1) or (WP_068701865.1 and WP_068702408.1 and WP_068704721.1) or (WP_068702408.1 and WP_068704721.1 and WP_068705855.1) or (WP_068702408.1 and WP_068704721.1 and WP_068705998.1)

35. Malonyl-ACP decarboxylase, EC 4.1.1.87
   H+ + Malonyl-[acyl-carrier protein] → Acetyl-ACP + CO2  (cytosol)
   Genes: WP_068702408.1 or WP_068703923.1

36. Acyl-CoA dehydrogenase (dodecanoyl-CoA), EC 1.3.99.3
   Dodecanoyl-CoA (n-C12:0CoA) + Flavin adenine dinucleotide oxidized → Trans-Dodec-2-enoyl-CoA + Flavin adenine dinucleotide reduced  (cytosol)
   Genes: WP_068704775.1

37. 3-hydroxyacyl-CoA dehydratase (3-hydroxydodecanoyl-CoA), EC 4.2.1.74
   (S)-3-Hydroxydodecanoyl-CoA ⇌ Trans-Dodec-2-enoyl-CoA + H2O  (cytosol)
   Genes: WP_068701817.1

38. Acyl-CoA dehydrogenase (octadecanoyl-CoA)
   Flavin adenine dinucleotide oxidized + Stearoyl-CoA (n-C18:0CoA) ⇌ Flavin adenine dinucleotide reduced + Trans-Octadec-2-enoyl-CoA  (cytosol)
   Genes: WP_068704775.1

39. 3-cis-2-trans-enoyl-CoA isomerase, EC 5.3.3.8
   Octadecenoyl-CoA (n-C18:1CoA) ⇌ Trans-Octadec-2-enoyl-CoA  (cytosol)
   Genes: WP_068701817.1

40. 3-hydroxyacyl-CoA dehydratase (3-hydroxyoctadecanoyl-CoA), EC 4.2.1.134
   (S)-3-Hydroxyoctadecanoyl-CoA ⇌ H2O + Trans-Octadec-2-enoyl-CoA  (cytosol)
   Genes: WP_068701817.1

41. 3-hydroxyacyl-CoA dehydrogenase (3-oxododecanoyl-CoA), EC 1.1.1.35
   3-Oxododecanoyl-CoA + H+ + Nicotinamide adenine dinucleotide - reduced ⇌ (S)-3-Hydroxydodecanoyl-CoA + Nicotinamide adenine dinucleotide  (cytosol)
   Genes: WP_068704593.1 or WP_068705499.1

42. 3-hydroxyacyl-CoA dehydrogenase (3-oxooctadecanoyl-CoA), peroxisomal, EC 1.1.1.35
   3-Oxooctadecanoyl-CoA + H+ + Nicotinamide adenine dinucleotide - reduced ⇌ (S)-3-Hydroxyoctadecanoyl-CoA + Nicotinamide adenine dinucleotide  (cytosol)
   Genes: WP_068705499.1

43. 3-hydroxyacyl-CoA dehydrogenase (3-oxooctadecanoyl-CoA), EC 1.1.1.35
   (S)-3-Hydroxyoctadecanoyl-CoA + Nicotinamide adenine dinucleotide → 3-Oxooctadecanoyl-CoA + H+ + Nicotinamide adenine dinucleotide - reduced  (cytosol)

Subsystem: Membrane Lipid Metabolism